S-adenosylmethioninamine biosynthesis in Vitrella brassicaformis

Class: Amine and polyamine biosynthesis. Proteins placed by automatic annotation (unreviewed entries).

Member: ornithine decarboxylase (EC 4.1.1.17). Genes: Vbra_8476 (A0A0G4EYD2)
  L-ornithine + H(+) = putrescine + CO2 [RHEA:22964]
